Gluconeogenesis in Daphnia hispanica

Class: Carbohydrate biosynthesis. Proteins placed by automatic annotation (unreviewed entries).

Member: triose-phosphate isomerase (EC 5.3.1.1). Genes: EOG090X0BSC (A0A4Y7M7I9)
  D-glyceraldehyde 3-phosphate = dihydroxyacetone phosphate [RHEA:18585]
